Organism: Homo sapiens
Category: Metabolite Pathway / Metabolic

Summary
(5Z,8Z,10E,12S,14Z)-12-hydroperoxyicosa-5,8,10,14-tetraenoylcarnitine is an acylcarnitine. The general role of acylcarnitines is to transport acyl-groups, organic acids and fatty acids, from the cytoplasm into the mitochondria so that they can be broken down to produce energy. As part of this process, (5Z,8Z,10E,12S,14Z)-12-hydroperoxyicosa-5,8,10,14-tetraenoic acid is first transported into the cell via the long-chain fatty acid transport protein 1 (FATP1). Once inside the cell it undergoes a reaction to form an acyl-CoA derivative called (5Z,8Z,10E,12S,14Z)-12-hydroperoxyicosa-5,8,10,14-tetraenoyl-CoA. This reaction is facilitated by the long-chain fatty-acid CoA ligase 1 protein, which adds a CoA moiety to appropriate acyl groups. Many acyl-CoA groups will then further react with other zwitterionic compounds such as carnitine (to form acylcarnitines) and amino acids (to form acyl amides). The carnitine needed to form acylcarnitines inside the cell is transported into the cell by the organic cation/carnitine transporter 2. In forming an acylcarnitine derivative, (5Z,8Z,10E,12S,14Z)-12-hydroperoxyicosa-5,8,10,14-tetraenoyl-CoA reacts with L-carnitine to form (5Z,8Z,10E,12S,14Z)-12-hydroperoxyicosa-5,8,10,14-tetraenoylcarnitine. This reaction is catalyzed by carnitine O-palmitoyltransferase. This enzyme resides in the mitochondrial outer membrane. While this reaction takes place, the (5Z,8Z,10E,12S,14Z)-12-hydroperoxyicosa-5,8,10,14-tetraenoylcarnitine is moved into the mitochondrial intermembrane space. Following the reaction, the newly synthesized acylcarnitine is transported into the mitochondrial matrix by a mitochondrial carnitine/acylcarnitine carrier protein found in the mitochondrial inner membrane. Once in the matrix, (5Z,8Z,10E,12S,14Z)-12-hydroperoxyicosa-5,8,10,14-tetraenoylcarnitine can react with the carnitine O-palmitoyltransferase 2 enzyme found in the mitochondrial inner membrane to once again form (5Z,8Z,10E,12S,14Z)-12-hydroperoxyicosa-5,8,10,14-tetraenoyl-CoA and L-carnitine. (5Z,8Z,10E,12S,14Z)-12-hydroperoxyicosa-5,8,10,14-tetraenoyl-CoA then enters into the mitochondrial beta-oxidation pathway to form aceytl-CoA. Acetyl-CoA can go on to enter the TCA cycle, or it can react with L-carnitine to form L-acetylcarnitine in a reaction catalyzed by Carnitine O-acetyltransferase. This reaction can occur in both directions, and L-acetylcarnitine and CoA can react to form acetyl-CoA and L-carnitine in certain circumstances. Finally, acetyl-CoA in the cytosol can be catalyzed by acetyl-CoA carboxylase 1 to form malonyl-CoA, which inhibits the action of carnitine O-palmitoyltransferase 1, thereby preventing (5Z,8Z,10E,12S,14Z)-12-hydroperoxyicosa-5,8,10,14-tetraenoylcarnitine from forming and thereby preventing it from being transported into the mitochondria.

Proteins
Carnitine O-palmitoyltransferase 1, liver isoform (CPT1A, P50416); Long-chain fatty acid transport protein 1 (SLC27A1, Q6PCB7); Mitochondrial carnitine/acylcarnitine carrier protein (SLC25A20, O43772); Long-chain-fatty-acid--CoA ligase 1 (ACSL1, P33121); Acetyl-CoA carboxylase 1 (ACACA, Q13085); Malonyl-CoA decarboxylase, mitochondrial (MLYCD, O95822); Carnitine O-palmitoyltransferase 2, mitochondrial (CPT2, P23786); Carnitine O-acetyltransferase (CRAT, P43155); Transporter

Genes in the diagram
SLC22A5

Compounds and other labels in the diagram
Acetyl-CoA; Adenosine monophosphate; Adenosine triphosphate; Biotin; Carbon dioxide; Coenzyme A; Fatty Acids; L-Acetylcarnitine; L-Carnitine; Magnesium; Malonyl-CoA; Manganese; Pyrophosphate

Reactions among these elements
1. Malonyl-CoA => Acetyl-CoA + Carbon dioxide; enzyme: Malonyl-CoA decarboxylase, mitochondrial (MLYCD)
2. Acetyl-CoA + L-Carnitine <=> L-Acetylcarnitine + Coenzyme A; enzyme: Carnitine O-acetyltransferase (CRAT)
3. L-Acetylcarnitine + L-Carnitine => Acetyl-CoA + Coenzyme A; enzyme: Carnitine O-acetyltransferase (CRAT)
4. Acetyl-CoA => Malonyl-CoA; enzyme: Acetyl-CoA carboxylase 1 (ACACA)

References
PMID 1607358, PMID 8584017, PMID 14702039, PMID 12189492, PMID 7892212

Pathway: Acylcarnitine (5Z,8Z,10E,12S,14Z)-12-hydroperoxyicosa-5,8,10,14-tetraenoylcarnitine (SMP0124381, PW125837)